A KEGG organism pathway
Organism: Phocoena phocoena (harbor porpoise) (Eukaryotes > Animals > Mammals > Artiodactyla)
The steps and any description are KEGG's general ones. This genome's genes are matched to them by orthology.
Only part of this genome's gene assignments is listed here.

Reaction sequence 1
(1) Palmitoyl-CoA => 3-Dehydrosphinganine. Palmitoyl-CoA + L-Serine <=> 3-Dehydrosphinganine + CoA + CO2 (R01281, EC 2.3.1.50). Catalysed by serine palmitoyltransferase: SPTLC2 (136118629), SPTLC1 (136124485), SPTLC3 (136135088).
(2) 3-Dehydrosphinganine => Sphinganine. Sphinganine + NADP+ <=> 3-Dehydrosphinganine + NADPH + H+ (R02978, EC 1.1.1.102). Catalysed by 3-dehydrosphinganine reductase: KDSR (136133026).
(3) Sphinganine => Dihydroceramide. Acyl-CoA + Sphinganine <=> CoA + Dihydroceramide (R06517, EC 2.3.1.291, 2.3.1.297, 2.3.1.298, 2.3.1.299). Catalysed by sphingoid base N-stearoyltransferase: CERS1 (136120919); sphingoid base N-palmitoyltransferase: CERS6 (136125665), CERS5 (136130758); very-long-chain ceramide synthase: CERS2 (136117867), CERS4 (136121522); very-long-chain ceramide synthase / ultra-long-chain ceramide synthase: CERS3 (136118510).
(4) Dihydroceramide => N-Acylsphingosine. Dihydroceramide + 2 Ferrocytochrome b5 + Oxygen + 2 H+ <=> N-Acylsphingosine + 2 Ferricytochrome b5 + 2 H2O (R06519, EC 1.14.19.17). Catalysed by sphingolipid 4-desaturase/C4-monooxygenase: DEGS2 (136118936), DEGS1 (136123039).
(5) N-Acylsphingosine => Sphingosine. N-Acylsphingosine + H2O <=> Fatty acid + Sphingosine (R01494, EC 3.5.1.23). Catalysed by alkaline ceramidase: ACER1 (136121555), ACER2 (136124697); acid ceramidase: ASAH1 (136141703); neutral ceramidase: ASAH2 (136136016).

Reaction sequence 2
(1) N-Acylsphingosine => Glucosylceramide. UDP-glucose + N-Acylsphingosine <=> UDP + Glucosylceramide (R01497, EC 2.4.1.80). Catalysed by ceramide glucosyltransferase: UGCG (136124638).
(2) Glucosylceramide => Lactosylceramide. Glucosylceramide + UDP-alpha-D-galactose <=> Lactosylceramide + UDP (R03354, EC 2.4.1.274). Catalysed by beta-1,4-galactosyltransferase 6: B4GALT6 (136132766); beta-1,4-galactosyltransferase 5: 136125864, B4GALT5 (136134548).

Reaction sequence 3
(1) Sphingosine => Sphingosine 1-phosphate. Sphingosine + ATP <=> Sphingosine 1-phosphate + ADP (R01926, EC 2.7.1.91). Catalysed by sphingosine kinase: SPHK1 (136138406), SPHK2 (136140373).
(2) Sphingosine 1-phosphate => Ethanolamine phosphate. Sphingosine 1-phosphate <=> Ethanolamine phosphate + Hexadecenal (R06516, EC 4.1.2.27). Catalysed by sphinganine-1-phosphate aldolase: SGPL1 (136136049).

Reaction sequence 4
(1) N-Acylsphingosine => Galactosylceramide. UDP-alpha-D-galactose + N-Acylsphingosine <=> UDP + Galactosylceramide (R01500, EC 2.4.1.47). Catalysed by ceramide galactosyltransferase: UGT8 (136123381).
(2) Galactosylceramide => Sulfatide. 3'-Phosphoadenylyl sulfate + Galactosylceramide <=> Adenosine 3',5'-bisphosphate + Sulfatide (R04017, EC 2.8.2.11). Catalysed by galactosylceramide sulfotransferase: GAL3ST1 (136133039).
(3) New starting compound: 1-Alkyl-2-acylglycerol => Galactosyl-1-alkyl-2-acylglycerol. 1-Alkyl-2-acylglycerol + UDP-alpha-D-galactose <=> Galactosyl-1-alkyl-2-acylglycerol + UDP (R10804, EC 2.4.1.47). Catalysed by ceramide galactosyltransferase: UGT8.
(4) Galactosyl-1-alkyl-2-acylglycerol => Seminolipid. 3'-Phosphoadenylyl sulfate + Galactosyl-1-alkyl-2-acylglycerol <=> Adenosine 3',5'-bisphosphate + Seminolipid (R10805, EC 2.8.2.11). Catalysed by galactosylceramide sulfotransferase: GAL3ST1.

Further reactions
Dihydroceramide => Sphinganine. Dihydroceramide + H2O <=> Fatty acid + Sphinganine (R06518, EC 3.5.1.23). Catalysed by dihydroceramidase: ACER3 (136127123); acid ceramidase: ASAH1; neutral ceramidase: ASAH2.
Sphinganine => Sphinganine 1-phosphate. ATP + Sphinganine <=> ADP + Sphinganine 1-phosphate (R02976, EC 2.7.1.91). Catalysed by sphingosine kinase: SPHK1, SPHK2.
Sphinganine 1-phosphate => Ethanolamine phosphate. Sphinganine 1-phosphate <=> Ethanolamine phosphate + Hexadecanal (R02464, EC 4.1.2.27). Catalysed by sphinganine-1-phosphate aldolase: SGPL1.
Sphinganine 1-phosphate => Sphinganine. Sphinganine 1-phosphate + H2O <=> Sphinganine + Orthophosphate (R06520, EC 3.1.3.4). Catalysed by phospholipid phosphatase: PLPP1 (136120063), PLPP2 (136120630), PLPP3 (136122894); sphingosine-1-phosphate phosphatase 1: SGPP1 (136119372); sphingosine-1-phosphate phosphotase 2: SGPP2 (136125439).
Phytoceramide => Phytosphingosine. Phytoceramide + H2O <=> Fatty acid + Phytosphingosine (R06528, EC 3.5.1.23). Catalysed by acid ceramidase: ASAH1; neutral ceramidase: ASAH2.
N-Acylsphingosine => Ceramide 1-phosphate. ATP + N-Acylsphingosine <=> ADP + Ceramide 1-phosphate (R01495, EC 2.7.1.138). Catalysed by ceramide kinase: CERK (136130725).
Ceramide 1-phosphate => N-Acylsphingosine. Ceramide 1-phosphate + H2O <=> N-Acylsphingosine + Orthophosphate (R06522, EC 3.1.3.4). Catalysed by phospholipid phosphatase: PLPP1, PLPP2, PLPP3; sphingosine-1-phosphate phosphatase 1: SGPP1; sphingosine-1-phosphate phosphotase 2: SGPP2.
Galactosylceramide => N-Acylsphingosine. Galactosylceramide + H2O <=> D-Galactose + N-Acylsphingosine (R03617, EC 3.2.1.46). Catalysed by galactosylceramidase: GALC (136118008).
Sphingomyelin => N-Acylsphingosine. Sphingomyelin + H2O <=> N-Acylsphingosine + Choline phosphate (R02541, EC 3.1.4.12). Catalysed by sphingomyelin phosphodiesterase: SMPD1 (136126564); sphingomyelin phosphodiesterase 2: SMPD2 (136132146); sphingomyelin phosphodiesterase 3: SMPD3 (136141146); sphingomyelin phosphodiesterase 4: SMPD4 (136132682); ectonucleotide pyrophosphatase/phosphodiesterase family member 7: ENPP7 (136138439).
N-Acylsphingosine <=> Sphingomyelin. N-Acylsphingosine + Phosphatidylcholine <=> Sphingomyelin + 1,2-Diacyl-sn-glycerol (R08969, EC 2.7.8.27). Catalysed by sphingomyelin synthase / ceramide phosphoethanolamine synthase / phosphatidylethanolamine phospholipase C: SGMS2 (136123527), SGMS1 (136136184).
N-Acylsphingosine => Ceramide phosphoethanolamine. Phosphatidylethanolamine + N-Acylsphingosine <=> Ceramide phosphoethanolamine + 1,2-Diacyl-sn-glycerol (R13541, EC 2.7.8.48). Catalysed by sphingomyelin synthase / ceramide phosphoethanolamine synthase / phosphatidylethanolamine phospholipase C: SGMS2, SGMS1; ceramide phosphoethanolamine synthase / phosphatidylethanolamine phospholipase C: SAMD8 (136136586).
Digalactosylceramide => Galactosylceramide. Digalactosylceramide + H2O <=> Galactosylceramide + D-Galactose (R04019, EC 3.2.1.22). Catalysed by alpha-galactosidase: GLA (136142405).
Sulfatide => Galactosylceramide. Sulfatide + H2O <=> Galactosylceramide + Sulfate (R04856, EC 3.1.6.8). Catalysed by arylsulfatase A: ARSA (136130802).
Digalactosylceramide => Digalactosylceramide sulfate. 3'-Phosphoadenylyl sulfate + Digalactosylceramide <=> Adenosine 3',5'-bisphosphate + Digalactosylceramide sulfate (R05105, EC 2.8.2.11). Catalysed by galactosylceramide sulfotransferase: GAL3ST1.
Sphingosine => N-Acylsphingosine. Acyl-CoA + Sphingosine <=> CoA + N-Acylsphingosine (R01496, EC 2.3.1.291, 2.3.1.297, 2.3.1.298, 2.3.1.299). Catalysed by sphingoid base N-stearoyltransferase: CERS1; sphingoid base N-palmitoyltransferase: CERS6, CERS5; very-long-chain ceramide synthase: CERS2, CERS4; very-long-chain ceramide synthase / ultra-long-chain ceramide synthase: CERS3.
Sphingosine => Psychosine. UDP-alpha-D-galactose + Sphingosine <=> UDP + Psychosine (R01928, EC 2.4.1.47). Catalysed by ceramide galactosyltransferase: UGT8.
Psychosine => Sphingosine. Psychosine + H2O <=> D-Galactose + Sphingosine (R13179, EC 3.2.1.46). Catalysed by galactosylceramidase: GALC.
Glucosylceramide => N-Acylsphingosine. Glucosylceramide + H2O <=> D-Glucose + N-Acylsphingosine (R01498, EC 3.2.1.45). Catalysed by glucosylceramidase: GBA1 (136127806); non-lysosomal glucosylceramidase: GBA2 (136124847).
Lactosylceramide => Glucosylceramide. Lactosylceramide + H2O <=> Glucosylceramide + D-Galactose (R03355, EC 3.2.1.23). Catalysed by beta-galactosidase: GLB1 (136130043).
Lactosylceramide => Lactosylceramide sulfate. 3'-Phosphoadenylyl sulfate + Lactosylceramide <=> Adenosine 3',5'-bisphosphate + Lactosylceramide sulfate (R12960, EC 2.8.2.11). Catalysed by galactosylceramide sulfotransferase: GAL3ST1.
Lactosylceramide sulfate => Lactosylceramide. Lactosylceramide sulfate + H2O <=> Lactosylceramide + Sulfate (R12961, EC 3.1.6.8). Catalysed by arylsulfatase A: ARSA.
Lactosylceramide sulfate => Gangliotriaosylceramide-II3 sulfate. UDP-N-acetyl-D-galactosamine + Lactosylceramide sulfate <=> UDP + Gangliotriaosylceramide-II3 sulfate (R12962, EC 2.4.1.92). Catalysed by (N-Acetylneuraminyl)-galactosylglucosylceramide N-acetylgalactosaminyltransferase: B4GALNT1 (136130475).
Gangliotriaosylceramide-II3 sulfate => Lactosylceramide sulfate. Gangliotriaosylceramide-II3 sulfate + H2O <=> Lactosylceramide sulfate + N-Acetyl-D-galactosamine (R12963, EC 3.2.1.52). Catalysed by hexosaminidase: HEXA (136119345), HEXB (136121628).
Sphingosine 1-phosphate => Sphingosine. Sphingosine 1-phosphate + H2O <=> Sphingosine + Orthophosphate (R06521, EC 3.1.3.4). Catalysed by phospholipid phosphatase: PLPP1, PLPP2, PLPP3; sphingosine-1-phosphate phosphatase 1: SGPP1; sphingosine-1-phosphate phosphotase 2: SGPP2.
GM4 => Galactosylceramide. Galactosylceramide + N-Acetylneuraminate <=> GM4 + H2O (R04018, EC 3.2.1.18). Catalysed by sialidase-1: NEU1 (136129275); sialidase-2/3/4: NEU4 (136125468), NEU2 (136126104), NEU3 (136126931).
Globoside => alpha-D-Galactosyl-(1->4)-beta-D-galactosyl-(1->4)-beta-D-glucosyl-(1<->1)-ceramide. alpha-D-Galactosyl-(1->4)-beta-D-galactosyl-(1->4)-beta-D-glucosyl-(1<->1)-ceramide + N-Acetyl-D-galactosamine <=> Globoside + H2O (R04184, EC 3.2.1.52). Catalysed by hexosaminidase: HEXA, HEXB.
alpha-D-Galactosyl-(1->4)-beta-D-galactosyl-(1->4)-beta-D-glucosyl-(1<->1)-ceramide => Lactosylceramide. alpha-D-Galactosyl-(1->4)-beta-D-galactosyl-(1->4)-beta-D-glucosyl-(1<->1)-ceramide + H2O <=> D-Galactose + Lactosylceramide (R03618, EC 3.2.1.22). Catalysed by alpha-galactosidase: GLA.
D-Galactosyl-N-acetyl-D-galactosaminyl-(N-acetylneuraminyl)-D-galactosyl-D-glucosylceramide => N-Acetyl-D-galactosaminyl-(N-acetylneuraminyl)-D-galactosyl-D-glucosylceramide. D-Galactosyl-N-acetyl-D-galactosaminyl-(N-acetylneuraminyl)-D-galactosyl-D-glucosylceramide + H2O <=> N-Acetyl-D-galactosaminyl-(N-acetylneuraminyl)-D-galactosyl-D-glucosylceramide + D-Galactose (R04633, EC 3.2.1.23). Catalysed by beta-galactosidase: GLB1.
N-Acetyl-D-galactosaminyl-(N-acetylneuraminyl)-D-galactosyl-D-glucosylceramide => GM3. N-Acetyl-D-galactosaminyl-(N-acetylneuraminyl)-D-galactosyl-D-glucosylceramide + H2O <=> GM3 + N-Acetyl-D-galactosamine (R04586, EC 3.2.1.52). Catalysed by hexosaminidase: HEXA, HEXB.
GM3 => Lactosylceramide. Lactosylceramide + N-Acetylneuraminate <=> GM3 + H2O (R03491, EC 3.2.1.18). Catalysed by sialidase-1: NEU1; sialidase-2/3/4: NEU4, NEU2, NEU3.
GA1 => GA2. GA1 + H2O <=> GA2 + D-Galactose (R05112, EC 3.2.1.23). Catalysed by beta-galactosidase: GLB1.
GA2 => Lactosylceramide. GA2 + H2O <=> Lactosylceramide + N-Acetyl-D-galactosamine (R03492, EC 3.2.1.52). Catalysed by hexosaminidase: HEXA, HEXB.
D-Glucosylsphingosine => Sphingosine. D-Glucosylsphingosine + H2O <=> D-Glucose + Sphingosine (R13178, EC 3.2.1.45). Catalysed by glucosylceramidase: GBA1; non-lysosomal glucosylceramidase: GBA2.

Other genes on the map
PSAP (136135893): saposin [K12382]
GM2A (136121260): ganglioside GM2 activator [K12383]

The pathway described above: Sphingolipid metabolism - Phocoena phocoena (harbor porpoise)
KEGG pathway pphc00600
Class: Metabolism > Lipid metabolism

Modules complete in this genome
Lactosylceramide biosynthesis (M00066)
Sphingosine biosynthesis (M00099)
Sphingosine degradation (M00100)
Sulfoglycolipids biosynthesis, ceramide/1-alkyl-2-acylglycerol => sulfatide/seminolipid (M00067)
Ceramide biosynthesis (M00094)
